MapMan bin: External stimuli response > gravity > sensing and signalling
Species: Erigeron canadensis
Database: MapMan bin assignment (PLAZA 5.0)
Identifier: 26.3.1
Parent bin: External stimuli response > gravity
Child terms with annotated genes: External stimuli response > gravity > sensing and signalling > ubiquitin protein ligase (SGR9) (1); External stimuli response > gravity > sensing and signalling > signalling protein factor (LAZY) (5); External stimuli response > gravity > sensing and signalling > regulatory protein factor (RLD) (2); External stimuli response > gravity > sensing and signalling > transcription factor (SHR) (2); External stimuli response > gravity > sensing and signalling > transcription factor (SCR) (1); External stimuli response > gravity > sensing and signalling > ubiquitin protein ligase (WAV3) (3); External stimuli response > gravity > sensing and signalling > signalling protein factor (ARG1) (6)

External stimuli response > gravity > sensing and signalling > ubiquitin protein ligase (SGR9) (1):
ECA233G4487

External stimuli response > gravity > sensing and signalling > signalling protein factor (LAZY) (5):
- ECA247G1792
- ECA232G4528
- ECA246G1978
- ECA246G3465
- ECA233G4400

External stimuli response > gravity > sensing and signalling > regulatory protein factor (RLD) (2):
ECA194G0005 ECA246G1040

External stimuli response > gravity > sensing and signalling > transcription factor (SHR) (2):
- ECA240G1816
- ECA246G2763

External stimuli response > gravity > sensing and signalling > transcription factor (SCR) (1):
ECA248G2638

External stimuli response > gravity > sensing and signalling > ubiquitin protein ligase (WAV3) (3):
ECA232G1184, ECA246G0338, ECA246G3097

External stimuli response > gravity > sensing and signalling > signalling protein factor (ARG1) (6):
ECA234G0274, ECA246G5330, ECA232G1106, ECA234G3764, ECA233G3632, ECA233G4680
